MapMan bin: External stimuli response > symbiont > symbiosis signalling pathway > calcium cation channel (DMI1/Pollux/Castor)
Species: Vanilla planifolia
Database: MapMan bin assignment (PLAZA 5.0)
Identifier: 26.10.1.4
Parent bin: External stimuli response > symbiont > symbiosis signalling pathway

Genes assigned to this bin (5):
HPP92_001270, HPP92_017233, HPP92_009627, HPP92_001253, HPP92_003582
